Phospholipid biosynthesis in Jeotgalibacillus malaysiensis

Genome GCF_000818095.1 (Bacilli); 6 of 8 orthologous groups present.

- PlsC, 1-acyl-sn-glycerol-3-phosphate acyltransferase (COG0204; EC 2.3.1.51): JMA_RS09340 (WP_039809249.1, 234 aa), JMA_RS09835 (WP_039809430.1, 193 aa)
- CdsA, CDP-diglyceride synthetase (COG0575; EC 2.7.7.41): JMA_RS08505 (WP_039808943.1, 262 aa)
- Cls, Phosphatidylserine/phosphatidylglycerophosphate/cardiolipin synthase (COG1502; EC 2.7.8.8): JMA_RS03965 (WP_156129513.1, 487 aa), JMA_RS08905 (WP_052268643.1, 477 aa), JMA_RS22155 (WP_052268758.1, 144 aa), JMA_RS22160 (WP_052268759.1, 228 aa)
- PgsA, Phosphatidylglycerophosphate synthase (COG0558; EC 2.7.8.5): JMA_RS04030 (WP_039807325.1, 193 aa), JMA_RS08685 (WP_039809010.1, 192 aa)
- PgpA, Phosphatidylglycerophosphatase A (COG1267; EC 3.1.3.27): JMA_RS07140 (WP_039808476.1, 183 aa), JMA_RS19425 (WP_082029188.1, 217 aa)
- PgpB, Membrane-associated phospholipid phosphatase (COG0671; EC 3.1.3.27): JMA_RS02255 (WP_039806762.1, 229 aa), JMA_RS06705 (WP_039808330.1, 198 aa)
Not found in this genome: PlsB (COG2937), Psd (COG0688)
